Organism: Desulfoglaeba alkanexedens ALDC. Proteins placed by automatic annotation (unreviewed entries).

Member: glucose-1-phosphate adenylyltransferase (EC 2.7.7.27). Genes: glgC (FDQ92_09815, A0A4P8L3H8)
  alpha-D-glucose 1-phosphate + ATP + H(+) = ADP-alpha-D-glucose + diphosphate [RHEA:12120]
Member: starch synthase (EC 2.4.1.21). Genes: glgA (FDQ92_05090, A0A4P8L3N4)
  [(1->4)-alpha-D-glucosyl](n) + ADP-alpha-D-glucose = [(1->4)-alpha-D-glucosyl](n+1) + ADP + H(+) [RHEA:18189]
Other members. Genes: glgB (FDQ92_12850, A0A4P8L4W0)

Pathway: glycogen biosynthesis (glycan biosynthesis) in Desulfoglaeba alkanexedens ALDC.
